Protein modification > phosphorylation > TKL protein kinase superfamily > RLCK-IX receptor-like protein kinase families > receptor-like protein kinase (RLCK-IXb)
Oryza alta, MapMan bin assignment (PLAZA 5.0)

Identifier: 18.4.1.39.2
Parent bin: Protein modification > phosphorylation > TKL protein kinase superfamily > RLCK-IX receptor-like protein kinase families

Genes assigned to this bin (40):
- GWHGAZTO055889
- GWHGAZTO019962
- GWHGAZTO062083
- GWHGAZTO085744
- GWHGAZTO055878
- GWHGAZTO068905
- GWHGAZTO016587
- GWHGAZTO017193
- GWHGAZTO052822
- GWHGAZTO088108
- GWHGAZTO071621
- GWHGAZTO009664
- GWHGAZTO068908
- GWHGAZTO071618
- GWHGAZTO037071
- GWHGAZTO021170
- GWHGAZTO037650
- GWHGAZTO003519
- GWHGAZTO061962
- GWHGAZTO009658
- GWHGAZTO055879
- GWHGAZTO037297
- GWHGAZTO039394
- GWHGAZTO021641
- GWHGAZTO059539
- GWHGAZTO072780
- GWHGAZTO055885
- GWHGAZTO009814
- GWHGAZTO086152
- GWHGAZTO099215
- GWHGAZTO055890
- GWHGAZTO073117
- GWHGAZTO036858
- GWHGAZTO021501
- GWHGAZTO052879
- GWHGAZTO068331
- GWHGAZTO021169
- GWHGAZTO017192
- GWHGAZTO085932
- GWHGAZTO061965
